Bacterial invasion of epithelial cells - Salmo salar (Atlantic salmon)
KEGG pathway sasa05100
Organism: Salmo salar (Atlantic salmon) (Eukaryotes > Animals > Fishes > other Teleostei)
The steps and any description are KEGG's general ones. This genome's genes are matched to them by orthology.
Class: Human Diseases > Infectious disease: bacterial

Many pathogenic bacteria can invade phagocytic and non-phagocytic cells and colonize them intracellularly, then become disseminated to other cells. Invasive bacteria induce their own uptake by non-phagocytic host cells (e.g. epithelial cells) using two mechanisms referred to as zipper model and trigger model. Listeria, Staphylococcus, Streptococcus, and Yersinia are examples of bacteria that enter using the zipper model. These bacteria express proteins on their surfaces that interact with cellular receptors, initiating signalling cascades that result in close apposition of the cellular membrane around the entering bacteria. Shigella and Salmonella are the examples of bacteria entering cells using the trigger model. These bacteria use type III secretion systems to inject protein effectors that interact with the actin cytoskeleton.

[Interactions and regulation (reference wiring, genes placed by orthology)]
- CADH1 group (CADH1, 106562057 [CDH1], 106573965 [CDH1], 106573979 [CDH1]) activates ctnnb1.
- ctnnb1 is linked to ctnna2/ctnna1/106609934 [CTNNA] and arhgap10/106610191 [ARHGAP10] (relation type not given).
- arhgap10/106610191 [ARHGAP10] activates actb group (actb, act, 106564005 [ACTB_G1], 106593706 [ACTB_G1], 106595815 [ACTB_G1], 106597006 [ACTB_G1], 106601958 [ACTB_G1], 106606192 [ACTB_G1], 106606252 [ACTB_G1], 106606386 [ACTB_G1]).
- cbl/106567671 [CBL]/106603416 [CBL] ubiquitinates met/106573120 [MET].
- met/106573120 [MET] phosphorylates gab1/106602350 [GAB1].
- gab1/106602350 [GAB1] activates pik3r1 group (pik3r1, pik3cd, pik3ca, 106560529 [PIK3R1_2_3], 106563018 [PIK3R1_2_3], 106568949 [PIK3R1_2_3], 106569403 [PIK3R1_2_3], 106573900 [PIK3R1_2_3], 106584012 [PIK3R1_2_3], 106587034 [PIK3R1_2_3], 106599005 [PIK3R1_2_3], 106600405 [PIK3R1_2_3], 106613635 [PIK3R1_2_3], 106568747 [PIK3CA_B_D], 106581359 [PIK3CA_B_D], 106598808 [PIK3CA_B_D], 106613172 [PIK3CA_B_D]) and crk group (crk, 106563168 [CRK], 106566436 [CRK], 106567578 [CRK], 106580783 [CRK], 106603721 [CRK]).
- pik3r1 group activates CDC42 group (CDC42, cdc42, 106588426 [CDC42], 106605852 [CDC42]).
- CDC42 group activates wasla group (wasla, 106561747 [WASL], 106576110 [WASL], 106583152 [WASL], 106609199 [WASL]).
- wasla group activates ARP2A group (ARP2A, actr2a, ARP3, actr3b, arpc5, arpc5l, arpc5b, ARP5L, ARPC5, ARPC4, arpc4, arpc3, ARPC3, arc1b, arpc1a, arpc2, ARPC2, 106577324 [ACTR2], 106577860 [ACTR2], 106608890 [ACTR2], 106613810 [ACTR2], 106575261 [ACTR3], 106581699 [ACTR3], 106586112 [ACTR3], 106563983 [ARPC1A_B], 106563991 [ARPC1A_B], zgc:86896, 106606227 [ARPC1A_B]).
- ARP2A group activates actb group.
- 106565074 [SRC] group (106565074 [SRC], 106567112 [SRC], 106572626 [SRC], 106583686 [SRC]) activates 106570401 [PTK2]/106588992 [PTK2].
- 106570401 [PTK2]/106588992 [PTK2] activates 106573733 [BCAR1].
- 106573733 [BCAR1] phosphorylates 106565375 [PXN] group (106565375 [PXN], 106579946 [PXN], 106583570 [PXN], 106585310 [PXN]).
- 106565375 [PXN] group activates actb group.
- finc/fn1a activates itga5 group (itga5, ITB1, 106565237 [ITGA5], 106572511 [ITGA5], 106583616 [ITGA5], 106599515 [ITGB1]).
- itga5 group activates ilk/106581335 [ILK].
- ilk/106581335 [ILK] phosphorylates 106565375 [PXN] group.
- rac1 group (rac1, RAC1, 106601744 [RAC1], 106606203 [RAC1], 106609976 [RAC1]) activates wasf1/106571806 [WASF1].
- wasf1/106571806 [WASF1] activates ARP2A group.
- arhgef26/106581464 [ARHGEF26] activates rhog group (rhog, RHOG, rhogd, 106567855 [RHOG], 106602827 [RHOG], 106604257 [RHOG]).
- rhog group activates elmo1 group (elmo1, ELMO1, elmo3, 106565399 [ELMO2], 106583331 [ELMO2]).
- RHOA group (RHOA, rhoab, RHOC, 106566835 [RHOA], 106572962 [RHOA]) activates actb group.
- 106589883 [VCL]/106604178 [VCL]/106611807 [VCL] activates actb group.

[Genes]
- 106568747: phosphatidylinositol 4,5-bisphosphate 3-kinase catalytic subunit alpha isoform-like [K00922; EC 2.7.1.153]
- pik3cd (106572046): phosphatidylinositol-4,5-bisphosphate 3-kinase catalytic subunit delta [K00922; EC 2.7.1.153]
- 106581359: phosphatidylinositol 4,5-bisphosphate 3-kinase catalytic subunit beta isoform-like [K00922; EC 2.7.1.153]
- 106598808: phosphatidylinositol 4,5-bisphosphate 3-kinase catalytic subunit alpha isoform-like [K00922; EC 2.7.1.153]
- 106613172: phosphatidylinositol 4,5-bisphosphate 3-kinase catalytic subunit beta isoform-like [K00922; EC 2.7.1.153]
- pik3ca (106613931): phosphatidylinositol-4,5-bisphosphate 3-kinase catalytic subunit alpha [K00922; EC 2.7.1.153]
- dnm1a (106563274): dynamin 1 [K01528; EC 3.6.5.5]
- 106567059: dynamin-1 [K01528; EC 3.6.5.5]
- 106569416: dynamin-3-like [K01528; EC 3.6.5.5]
- dnm3a (106584228): dynamin 3 [K01528; EC 3.6.5.5]
- 106600414: dynamin-3-like [K01528; EC 3.6.5.5]
- 106613976: dynamin-2-like [K01528; EC 3.6.5.5]
- ctnnb1 (100380816): catenin beta 1 [K02105]
- 106560529: phosphoinositide-3-kinase regulatory subunit alpha/beta/delta [K02649]
- 106563018: phosphoinositide-3-kinase regulatory subunit alpha/beta/delta [K02649]
- pik3r1 (106567700): phosphoinositide-3-kinase regulatory subunit alpha/beta/delta [K02649]
- 106568949: phosphoinositide-3-kinase regulatory subunit alpha/beta/delta [K02649]
- 106569403: phosphoinositide-3-kinase regulatory subunit alpha/beta/delta [K02649]
- 106573900: phosphoinositide-3-kinase regulatory subunit alpha/beta/delta [K02649]
- 106584012: phosphoinositide-3-kinase regulatory subunit alpha/beta/delta [K02649]
- 106587034: phosphoinositide-3-kinase regulatory subunit alpha/beta/delta [K02649]
- 106599005: phosphoinositide-3-kinase regulatory subunit alpha/beta/delta [K02649]
- 106600405: phosphoinositide-3-kinase regulatory subunit alpha/beta/delta [K02649]
- 106613635: phosphoinositide-3-kinase regulatory subunit alpha/beta/delta [K02649]
- rac1 (106589605): ras-related C3 botulinum toxin substrate 1 (rho family, small GTP binding protein Rac1) [K04392]
- 106601744: ras-related C3 botulinum toxin substrate 1-like [K04392]
- 106606203: ras-related C3 botulinum toxin substrate 1-like [K04392]
- RAC1 (106606735): ras-related C3 botulinum toxin substrate 1-like [K04392]
- 106609976: ras-related C3 botulinum toxin substrate 1 [K04392]
- CDC42 (106565619): cell division control protein 42 homolog [K04393]
- cdc42 (106567263): cell division control protein 42 homolog [K04393]
- CDC42 (106569986): cell division control protein 42 homolog [K04393]
- CDC42 (106572399): cell division control protein 42 homolog [K04393]
- CDC42 (106576553): cell division control protein 42 homolog [K04393]
- cdc42 (106583122): cell division control protein 42 homolog [K04393]
- 106588426: cell division control protein 42 homolog [K04393]
- 106605852: cell division control protein 42 homolog [K04393]
- crk (100306842): v-crk sarcoma virus CT10 oncogene homolog (avian) [K04438]
- 106563168: C-crk adapter molecule crk [K04438]
- 106566436: C-crk adapter molecule crk [K04438]
- 106567578: C-crk adapter molecule crk [K04438]
- 106580783: C-crk adapter molecule crk [K04438]
- 106603721: C-crk adapter molecule crk [K04438]
- RHOA (106565140): transforming protein RhoA-like [K04513]
- RHOA (106566794): transforming protein RhoA-like [K04513]
- 106566835: transforming protein RhoA-like [K04513]
- RHOA (106572042): transforming protein RhoA-like [K04513]
- rhoab (106572261): transforming protein RhoA [K04513]
- 106572962: ras-like GTP-binding protein O-RHO [K04513]
- RHOC (106582735): rho-related GTP-binding protein RhoC [K04513]
- RHOA (106583462): transforming protein RhoA-like [K04513]
- RHOA (106592002): transforming protein RhoA-like [K04513]
- CLCA (106602594): clathrin light chain A-like [K04644]
- clta (106609887): clathrin light chain A-like [K04644]
- clcb (100286679): clathrin light chain B [K04645]
- cltb (106604106): clathrin light chain B [K04645]
- 106567969: clathrin heavy chain 1-like [K04646]
- 106580423: clathrin heavy chain 1-like [K04646]
- 106581108: clathrin heavy chain 1-like [K04646]
- 106585059: clathrin heavy chain 1-like [K04646]
- 106603518: clathrin heavy chain 1 [K04646]
- 106612978: clathrin heavy chain 1-like [K04646]
- 106567671: E3 ubiquitin-protein ligase CBL-like [K04707; EC 2.3.2.27]
- 106603416: E3 ubiquitin-protein ligase CBL-like [K04707; EC 2.3.2.27]
- cbl (106612473): Cbl proto-oncogene [K04707; EC 2.3.2.27]
- met (106561553): hepatocyte growth factor receptor-like [K05099; EC 2.7.10.1]
- 106573120: hepatocyte growth factor receptor-like [K05099; EC 2.7.10.1]
- 106562057: B-cadherin-like [K05689]
- 106573965: cadherin-4-like [K05689]
- 106573979: B-cadherin-like [K05689]
- CADH1 (106587268): B-cadherin-like [K05689]
- ctnna2 (106602757): catenin alpha [K05691]
- ctnna1 (106604127): catenin alpha [K05691]
- 106609934: catenin alpha [K05691]
- actb (100136352): beta actin [K05692]
- act (100196490): Actin, adductor muscle [K05692]
- 106564005: actin, cytoplasmic 1-like [K05692]
- 106593706: actin, non-muscle 6.2 [K05692]
- 106595815: actin, cytoplasmic 1-like [K05692]
- 106597006: actin, non-muscle 6.2 [K05692]
- 106601958: actin, non-muscle 6.2 [K05692]
- 106606192: actin, non-muscle 6.2 [K05692]
- 106606252: actin, non-muscle 6.2 [K05692]
- 106606386: actin, non-muscle 6.2 [K05692]
- 106589883: vinculin-like [K05700]
- 106604178: vinculin-like [K05700]
- 106611807: vinculin [K05700]
- 106565074: proto-oncogene tyrosine-protein kinase Src-like [K05704; EC 2.7.10.2]
- 106567112: proto-oncogene tyrosine-protein kinase Src-like [K05704; EC 2.7.10.2]
- 106572626: proto-oncogene tyrosine-protein kinase Src [K05704; EC 2.7.10.2]
- 106583686: proto-oncogene tyrosine-protein kinase Src-like [K05704; EC 2.7.10.2]
- finc (100380696): fibronectin [K05717]
- fn1a (106582526): fibronectin-like [K05717]
- ITB1 (106568844): integrin beta-1-like [K05719]
- ITB1 (106590025): integrin beta-1-like [K05719]
- 106599515: integrin beta-1-like [K05719]
- 106570401: focal adhesion kinase 1-like [K05725; EC 2.7.10.2]
- 106588992: focal adhesion kinase 1-like [K05725; EC 2.7.10.2]
- 106573733: breast cancer anti-estrogen resistance protein 1-like [K05726]
- 106571806: WAS protein family, member 1 [K05753]
- wasf1 (106607959): WAS protein family, member 1 [K05753]
- arpc5 (100196251): Actin-related protein 2/3 complex subunit 5 [K05754]
- arpc5l (100196346): actin related protein 2/3 complex subunit 5 like [K05754]
- arpc5b (106560562): actin-related protein 2/3 complex subunit 5-like [K05754]
- ARP5L (106562824): actin-related protein 2/3 complex subunit 5-like protein [K05754]
- ARPC5 (106599093): actin-related protein 2/3 complex subunit 5-like [K05754]
- ARPC4 (106565555): actin-related protein 2/3 complex subunit 4 [K05755]
- ARPC4 (106565815): actin-related protein 2/3 complex subunit 4-like [K05755]
- arpc4 (106583204): actin-related protein 2/3 complex subunit 4 [K05755]
- arpc3 (100217351): actin related protein 2/3 complex, subunit 3 [K05756]
- ARPC3 (106563156): actin-related protein 2/3 complex subunit 3-like [K05756]
- arc1b (100380611): Actin-related protein 2/3 complex subunit 1B [K05757]
- 106563983: actin-related protein 2/3 complex subunit 1A-like [K05757]
- 106563991: actin-related protein 2/3 complex subunit 1B-like [K05757]
- arpc1a (106595404): actin related protein 2/3 complex subunit 1A [K05757]
- zgc:86896 (106606197): actin-related protein 2/3 complex subunit 1A-like [K05757]
- 106606227: actin-related protein 2/3 complex subunit 1B-like [K05757]
- arpc2 (106574678): actin-related protein 2/3 complex subunit 2-like [K05758]
- ARPC2 (106575630): actin-related protein 2/3 complex subunit 2 [K05758]
- 106565375: paxillin-like [K05760]
- 106579946: ankyrin repeat domain-containing protein 11-like [K05760]
- 106583570: paxillin-like [K05760]
- 106585310: mucin-17-like [K05760]
- ilk (100194973): integrin linked kinase [K06272; EC 2.7.11.1]
- 106581335: integrin-linked protein kinase [K06272; EC 2.7.11.1]
- 106575570: SHC-transforming protein 1 [K06279]
- 106593005: SHC-transforming protein 1 [K06279]
- 106565237: integrin alpha-5-like [K06484]
- itga5 (106567163): integrin alpha-5-like [K06484]
- 106572511: integrin alpha-5-like [K06484]
- 106583616: integrin alpha-5-like [K06484]
- rhog (100196279): Rho-related GTP-binding protein RhoG [K07863]
- 106567855: rho-related GTP-binding protein RhoG-like [K07863]
- 106602827: rho-related GTP-binding protein RhoG-like [K07863]
- RHOG (106603386): rho-related GTP-binding protein RhoG-like [K07863]
- 106604257: rho-related GTP-binding protein RhoG-like [K07863]
- rhogd (106612214): rho-related GTP-binding protein RhoG-like [K07863]
- RHOG (106613190): rho-related GTP-binding protein RhoG-like [K07863]
- gab1 (100380732): GRB2-associated-binding protein 1 [K09593]
- gab1 (106578202): GRB2 associated binding protein 1 [K09593]
- 106602350: GRB2-associated-binding protein 1-like [K09593]
- elmo1 (100194979): engulfment and cell motility 1 (ced-12 homolog, C. elegans) [K12366]
- ELMO1 (106570440): engulfment and cell motility protein 1-like [K12366]
- cav2 (106573118): caveolin 2 [K12958]
- 106583184: uncharacterized LOC106583184 [K12958]
- cav3 (106565580): caveolin 3 [K12959]
- mad2l2 (106566888): MAD2 mitotic arrest deficient-like 2 (yeast) [K13728]
- 106610191: Rho GTPase-activating protein 10 [K13736]
- arhgap10 (106610227): Rho GTPase-activating protein 10 [K13736]
- cd2ap (106571457): CD2-associated protein-like [K13738]
- 106607874: CD2-associated protein-like [K13738]
- 106581464: rho guanine nucleotide exchange factor 26-like [K13744]
- arhgef26 (106613293): Rho guanine nucleotide exchange factor 26 [K13744]
- 106564541: neuronal-specific septin-3-like [K16938]
- 106564665: septin-9-like [K16938]
- 106587157: septin-9-like [K16938]
- 106589295: neuronal-specific septin-3-like [K16938]
- 106589417: neuronal-specific septin-3-like [K16938]
- 106593249: septin-9-like [K16938]
- 106601798: septin-9-like [K16938]
- 106606337: neuronal-specific septin-3-like [K16938]
- septin9b (106606577): septin-9-like [K16938]
- 106606602: septin-9-like [K16938]
- sept8 (100380478): Septin-8 [K16939]
- 106567502: septin-8-A [K16939]
- 106604230: septin-8-A-like [K16939]
- 106604445: septin-6-like [K16939]
- 106611514: septin-6 [K16939]
- 106612227: septin-8-A-like [K16939]
- septin2 (100195411): septin 2 [K16942]
- 106568816: septin-2B [K16942]
- zgc:63587 (106580435): septin-2 [K16942]
- 106585049: septin-2-like [K16942]
- ARP2A (106564849): actin-related protein 2-A [K17260]
- 106577324: actin-related protein 2-A-like [K17260]
- 106577860: actin-related protein 2-like [K17260]
- actr2a (106585927): actin-related protein 2-A [K17260]
- ARP2A (106596773): actin-related protein 2-A-like [K17260]
- 106608890: actin-related protein 2-like [K17260]
- 106613810: actin-related protein 2-A-like [K17260]
- shc2 (106584416): SHC-transforming protein 2 [K17447]
- 106613792: SHC-transforming protein 2 [K17447]
- shc3 (106568489): SHC adaptor protein 3 [K17448]
- ARP3 (106574434): actin-related protein 3-like [K18584]
- 106575261: actin-related protein 3 [K18584]
- 106581699: actin-related protein 3-like [K18584]
- 106586112: actin-related protein 3-like [K18584]
- actr3b (106590428): actin-related protein 3B-like [K18584]
- 106565399: engulfment and cell motility protein 2-like [K18985]
- 106583331: engulfment and cell motility protein 2 [K18985]
- elmo3 (106561448): engulfment and cell motility protein 3-like [K19241]
- 106564235: dynamin-2-like [K23484; EC 3.6.5.5]
- 106593274: dynamin-2-like [K23484; EC 3.6.5.5]
- 106601595: dynamin-2-like [K23484; EC 3.6.5.5]
- dnm2 (106606844): dynamin 2 [K23484; EC 3.6.5.5]
- wasla (106561027): Wiskott-Aldrich syndrome like [K23612]
- 106561747: WASP homolog-associated protein with actin, membranes and microtubules-like [K23612]
- 106576110: neural Wiskott-Aldrich syndrome protein-like [K23612]
- 106583152: wiskott-Aldrich syndrome protein homolog [K23612]
- 106609199: neural Wiskott-Aldrich syndrome protein-like [K23612]
